EMBL GEMs Actinomyces liubingyangii VUL4 1: Methionine Metabolism
Organism: Actinomyces liubingyangii VUL4 1
15 reactions and 9 genes.
The model file names no subsystems; reactions are grouped by the subsystem or pathway that their identifiers have in BiGG, VMH, KEGG or MetaCyc, so a group may be only a fragment of its pathway.

reaction | equation | compartment | EC | gene rule | PMID
Adenosylhomocysteinase | S-Adenosyl-L-homocysteine + H2O ⇌ Adenosine + L-Homocysteine | cytosol | 3.3.1.1 | - | -
Cystathionine beta synthase | L-Homocysteine + L-Serine → L-Cystathionine + H2O | cytosol | 4.2.1.22 | - | -
Cystathionine g lyase | L-Cystathionine + H2O → 2-Oxobutanoate + L-Cysteine + Ammonium | cytosol | 4.4.1.1 | WP_083562853.1 | -
Cystathionine b-lyase | L-Cystathionine + H2O → L-Homocysteine + Ammonium + Pyruvate | cytosol | 4.4.1.8 | WP_083562967.1 | -
Methionine synthase | 5-Methyltetrahydrofolate + L-Homocysteine → H+ + L-Methionine + 5,6,7,8-Tetrahydrofolate | cytosol | 2.1.1.13 | - | -
Methionine adenosyltransferase | ATP + H2O + L-Methionine → S-Adenosyl-L-methionine + Phosphate + Diphosphate | cytosol | 2.5.1.6 | WP_073709105.1 or WP_073713975.1 | -
Cytosine 5 methyltransferase | S-Adenosyl-L-methionine + Cytosine ⇌ S-Adenosyl-L-homocysteine + H+ + 5-Methylcytosine | cytosol | 2.1.1.37 | - | -
S-adenosylhomocysteine nucleosidase | S-Adenosyl-L-homocysteine + H2O → Adenine + S-Ribosyl-L-homocysteine | cytosol | 3.2.2.9 | WP_083562899.1 | -
S-ribosylhomocysteine cleavage enzyme | S-Ribosyl-L-homocysteine → 4,5-dihydroxy-2,3-pentanedione + L-Homocysteine | cytosol | 4.4.1.21 | WP_073713224.1 | -
4,5-dihydroxy-2,3-pentanedione cyclization (spontaneous) | 4,5-dihydroxy-2,3-pentanedione → H2O + 4-hydroxy-5-methyl-3(2H)-furanone | cytosol | - | none (spontaneous) | -
METS | 5-Methyltetrahydrofolate + L-Homocysteine → L-Methionine + 5,6,7,8-Tetrahydrofolate | cytosol | 2.1.1.13 | - | -
Methionine oxidation (spontaneous) | Hydrogen peroxide + L-Methionine → H2O + L-Methionine Sulfoxide | cytosol | - | none (spontaneous) | -
L-methionine-S-oxide reductase | L-Methionine Sulfoxide + Reduced thioredoxin → H2O + L-Methionine + Oxidized thioredoxin | cytosol | 1.8.4.14 | WP_073709624.1 and WP_073713824.1 | -
Methionine oxidation 2 (spontaneous) | Hydrogen peroxide + L-Methionine → H2O + L-methionine-R-sulfoxide | cytosol | - | none (spontaneous) | -
L-methionine-R-sulfoxide reductase | L-methionine-R-sulfoxide + Reduced thioredoxin → H2O + L-Methionine + Oxidized thioredoxin | cytosol | 1.8.4.14 | WP_073709591.1 or (WP_073709591.1 and WP_073709624.1) | -

Genes: WP_083562899.1, WP_083562853.1, WP_083562967.1, WP_073709105.1, WP_073713975.1, WP_073709624.1, WP_073713824.1, WP_073709591.1, WP_073713224.1